Pathway: One carbon pool by folate - Paracoccidioides brasiliensis
KEGG pathway pbn00670
Organism: Paracoccidioides brasiliensis (Eukaryotes > Fungi > Ascomycetes > Eurotiomycetes)
Genes are placed on KEGG's reference pathway by orthology. The organism may not use every step.
Class: Metabolism > Metabolism of cofactors and vitamins

C1-unit interconversion, eukaryotes (module M00141, complete in this genome)
1) Tetrahydrofolate <=> 5,10-Methylenetetrahydrofolate. 5,10-Methylenetetrahydrofolate + Glycine + H2O <=> Tetrahydrofolate + L-Serine (R00945, EC 2.1.2.1). Catalysed by glycine hydroxymethyltransferase: PADG_05277, PADG_05111.
2) 5,10-Methylenetetrahydrofolate <=> 5,10-Methenyltetrahydrofolate. 5,10-Methylenetetrahydrofolate + NADP+ <=> 5,10-Methenyltetrahydrofolate + NADPH (R01220, EC 1.5.1.5). Catalysed by methylenetetrahydrofolate dehydrogenase (NADP+) / methenyltetrahydrofolate cyclohydrolase / formyltetrahydrofolate synthetase: PADG_04250. Alternatively: 5,10-Methylenetetrahydrofolate + NAD+ <=> 5,10-Methenyltetrahydrofolate + NADH (R01218, EC 1.5.1.15). Catalysed by methylenetetrahydrofolate dehydrogenase (NAD+): PADG_02562.
3) 5,10-Methenyltetrahydrofolate <=> 10-Formyltetrahydrofolate. 5,10-Methenyltetrahydrofolate + H2O <=> 10-Formyltetrahydrofolate + H+ (R01655, EC 3.5.4.9). Catalysed by methylenetetrahydrofolate dehydrogenase (NADP+) / methenyltetrahydrofolate cyclohydrolase / formyltetrahydrofolate synthetase: PADG_04250.
4) 10-Formyltetrahydrofolate <=> Tetrahydrofolate. Tetrahydrofolate + Formate + ATP <=> ADP + Orthophosphate + 10-Formyltetrahydrofolate (R00943, EC 6.3.4.3). Catalysed by methylenetetrahydrofolate dehydrogenase (NADP+) / methenyltetrahydrofolate cyclohydrolase / formyltetrahydrofolate synthetase: PADG_04250.

Further reactions
Tetrahydrofolate <=> 5,10-Methylenetetrahydrofolate. [Protein]-S8-aminomethyldihydrolipoyllysine + Tetrahydrofolate <=> Dihydrolipoylprotein + 5,10-Methylenetetrahydrofolate + Ammonia (R04125, EC 2.1.2.10). Catalysed by glycine cleavage system T protein (aminomethyltransferase): PADG_02914.
5,10-Methylenetetrahydrofolate => 5-Methyltetrahydrofolate. 5-Methyltetrahydrofolate + NADP+ <=> 5,10-Methylenetetrahydrofolate + NADPH + H+ (R01224, EC 1.5.1.53). Catalysed by methylenetetrahydrofolate reductase (NADPH): PADG_03172, PADG_07528.
5,10-Methylenetetrahydrofolate <=> Dihydrofolate. dUMP + 5,10-Methylenetetrahydrofolate <=> Dihydrofolate + dTMP (R02101, EC 2.1.1.45). Catalysed by thymidylate synthase: PADG_08530.
Dihydrofolate <=> Tetrahydrofolate. Tetrahydrofolate + NAD+ <=> Dihydrofolate + NADH + H+ (R00936, EC 1.5.1.3). Catalysed by dihydrofolate reductase: PADG_08674.
Dihydrofolate <=> Tetrahydrofolate. Tetrahydrofolate + NADP+ <=> Dihydrofolate + NADPH + H+ (R00939, EC 1.5.1.3). Catalysed by dihydrofolate reductase: PADG_08674.
5,10-Methenyltetrahydrofolate => Folinic acid. Folinic acid <=> 5,10-Methenyltetrahydrofolate + H2O (R02300, EC 2.1.2.10). Catalysed by glycine cleavage system T protein (aminomethyltransferase): PADG_02914.
Folinic acid => 5,10-Methenyltetrahydrofolate. ATP + Folinic acid + H+ <=> ADP + Orthophosphate + 5,10-Methenyltetrahydrofolate (R02301, EC 6.3.3.2). Catalysed by 5-formyltetrahydrofolate cyclo-ligase: PADG_03213.
5,10-Methenyltetrahydrofolate => Tetrahydrofolate. 5'-Phosphoribosylglycinamide + 5,10-Methenyltetrahydrofolate + H2O <=> 5'-Phosphoribosyl-N-formylglycinamide + Tetrahydrofolate (R04326, EC 2.1.2.2). Catalysed by phosphoribosylglycinamide formyltransferase: PADG_07780.
10-Formyltetrahydrofolate => Tetrahydrofolate. L-Methionyl-tRNA + 10-Formyltetrahydrofolate <=> Tetrahydrofolate + N-Formylmethionyl-tRNA (R03940, EC 2.1.2.9). Catalysed by methionyl-tRNA formyltransferase: PADG_08335.
10-Formyltetrahydrofolate <=> Tetrahydrofolate. 10-Formyltetrahydrofolate + 5'-Phosphoribosylglycinamide <=> Tetrahydrofolate + 5'-Phosphoribosyl-N-formylglycinamide (R04325, EC 2.1.2.2). Catalysed by phosphoribosylglycinamide formyltransferase: PADG_07780.
10-Formyltetrahydrofolate <=> Tetrahydrofolate. 10-Formyltetrahydrofolate + 1-(5'-Phosphoribosyl)-5-amino-4-imidazolecarboxamide <=> Tetrahydrofolate + 1-(5'-Phosphoribosyl)-5-formamido-4-imidazolecarboxamide (R04560, EC 2.1.2.3). Catalysed by phosphoribosylaminoimidazolecarboxamide formyltransferase / IMP cyclohydrolase: PADG_04099.
Folate => Tetrahydrofolate. Tetrahydrofolate + 2 NAD+ <=> Folate + 2 NADH + 2 H+ (R00937, EC 1.5.1.3). Catalysed by dihydrofolate reductase: PADG_08674.
Folate => Tetrahydrofolate. Tetrahydrofolate + 2 NADP+ <=> Folate + 2 NADPH + 2 H+ (R00940, EC 1.5.1.3). Catalysed by dihydrofolate reductase: PADG_08674.
Folate <=> Dihydrofolate. Dihydrofolate + NAD+ <=> Folate + NADH + H+ (R02235, EC 1.5.1.3). Catalysed by dihydrofolate reductase: PADG_08674.
Folate <=> Dihydrofolate. Dihydrofolate + NADP+ <=> Folate + NADPH + H+ (R02236, EC 1.5.1.3). Catalysed by dihydrofolate reductase: PADG_08674.

Modules complete in this genome
Methionine degradation (M00035)
C1-unit interconversion, eukaryotes (M00141)
Cysteine biosynthesis, homocysteine + serine => cysteine (M00338)
Glycine cleavage system (M00621)
